A KEGG organism pathway
Organism: Microbulbifer agarilyticus (Prokaryotes > Bacteria > other Gammaproteobacteria > Microbulbifer)
The steps and any description are KEGG's general ones. This genome's genes are matched to them by orthology.
Only part of this genome's gene assignments is listed here.

[Reaction sequence 1]
(1) D-Glucose 1-phosphate => dTDP-glucose. dTTP + D-Glucose 1-phosphate <=> Diphosphate + dTDP-glucose (R02328, EC 2.7.7.24). Catalysed by glucose-1-phosphate thymidylyltransferase: Mag101_04260.
(2) dTDP-glucose => dTDP-4-oxo-6-deoxy-D-glucose. dTDP-glucose <=> dTDP-4-oxo-6-deoxy-D-glucose + H2O (R06513, EC 4.2.1.46). Catalysed by dTDP-glucose 4,6-dehydratase: Mag101_04275.
(3) dTDP-4-oxo-6-deoxy-D-glucose <=> dTDP-4-dehydro-beta-L-rhamnose (R06514, EC 5.1.3.13). Catalysed by dTDP-4-dehydrorhamnose 3,5-epimerase: Mag101_04265.
(4) dTDP-4-dehydro-beta-L-rhamnose => dTDP-L-rhamnose. dTDP-L-rhamnose + NADP+ <=> dTDP-4-dehydro-beta-L-rhamnose + NADPH + H+ (R02777, EC 1.1.1.133). Catalysed by dTDP-4-dehydrorhamnose reductase: Mag101_04270, Mag101_14570.

Name of this pathway: Polyketide sugar unit biosynthesis - Microbulbifer agarilyticus
KEGG pathway maga00523
Class: Metabolism > Metabolism of terpenoids and polyketides

[Modules complete in this genome]
- dTDP-L-Rha biosynthesis, Glc-1P => dTDP-L-Rha (M00793)
